A KEGG organism pathway
Organism: Staphylococcus carnosus subsp. carnosus (Prokaryotes > Bacteria > Bacilli > Staphylococcus)
Projected from a reference pathway through KEGG orthologs, so not all of it need apply to this organism.

Reaction sequence 1
(1) Acetyl-CoA + Oxaloacetate <=> Citrate. Citrate + CoA <=> Acetyl-CoA + H2O + Oxaloacetate (R00351, EC 2.3.3.1, 2.3.3.5). Catalysed by citrate synthase: citZ (SCA_1301).
(2) Citrate <=> Isocitrate. Citrate <=> cis-Aconitate + H2O (R01325, EC 4.2.1.3). Catalysed by aconitate hydratase: citB (SCA_0991). Then: Isocitrate <=> cis-Aconitate + H2O (R01900, EC 4.2.1.3). Catalysed by aconitate hydratase: citB. Alternatively: Citrate <=> Isocitrate (R01324, EC 4.2.1.3). Catalysed by aconitate hydratase: citB.
(3) Isocitrate => 2-Oxoglutarate. Isocitrate + NADP+ <=> Oxalosuccinate + NADPH + H+ (R01899, EC 1.1.1.42). Catalysed by isocitrate dehydrogenase: icd (SCA_1300). Then: Oxalosuccinate <=> 2-Oxoglutarate + CO2 (R00268, EC 1.1.1.42). Catalysed by isocitrate dehydrogenase: icd. Alternatively: Isocitrate + NADP+ <=> 2-Oxoglutarate + CO2 + NADPH + H+ (R00267, EC 1.1.1.42). Catalysed by isocitrate dehydrogenase: icd.
(4) 2-Oxoglutarate + Enzyme N6-(lipoyl)lysine => [Dihydrolipoyllysine-residue succinyltransferase] S-succinyldihydrolipoyllysine. 2-Oxoglutarate + Thiamin diphosphate <=> 3-Carboxy-1-hydroxypropyl-ThPP + CO2 (R00621, EC 1.2.4.2). Catalysed by 2-oxoglutarate dehydrogenase E1 component: odhA (SCA_1058). Then: 3-Carboxy-1-hydroxypropyl-ThPP + Enzyme N6-(lipoyl)lysine <=> [Dihydrolipoyllysine-residue succinyltransferase] S-succinyldihydrolipoyllysine + Thiamin diphosphate (R03316, EC 1.2.4.2). Catalysed by 2-oxoglutarate dehydrogenase E1 component: odhA. Alternatively: 2-Oxoglutarate + Enzyme N6-(lipoyl)lysine <=> [Dihydrolipoyllysine-residue succinyltransferase] S-succinyldihydrolipoyllysine + CO2 (R01700, EC 1.2.4.2). Catalysed by 2-oxoglutarate dehydrogenase E1 component: odhA.
(5) [Dihydrolipoyllysine-residue succinyltransferase] S-succinyldihydrolipoyllysine <=> Succinyl-CoA + Enzyme N6-(dihydrolipoyl)lysine. Succinyl-CoA + Enzyme N6-(dihydrolipoyl)lysine <=> CoA + [Dihydrolipoyllysine-residue succinyltransferase] S-succinyldihydrolipoyllysine (R02570, EC 2.3.1.61). Catalysed by 2-oxoglutarate dehydrogenase E2 component (dihydrolipoamide succinyltransferase): odhB (SCA_1057).
(6) Enzyme N6-(dihydrolipoyl)lysine <=> Enzyme N6-(lipoyl)lysine. Enzyme N6-(dihydrolipoyl)lysine + NAD+ <=> Enzyme N6-(lipoyl)lysine + NADH + H+ (R07618, EC 1.8.1.4). Catalysed by dihydrolipoyl dehydrogenase: pdhD (SCA_0722), bfmBC (SCA_1140).
Alternative to steps 4-5: 2-Oxoglutarate <=> Succinyl-CoA. 2 Reduced ferredoxin + Succinyl-CoA + CO2 + 2 H+ <=> 2 Oxidized ferredoxin + 2-Oxoglutarate + CoA (R01197, EC 1.2.7.11, 1.2.7.3). Catalysed by 2-oxoglutarate/2-oxoacid ferredoxin oxidoreductase subunit alpha: SCA_0932; 2-oxoglutarate/2-oxoacid ferredoxin oxidoreductase subunit beta: SCA_0933.
(7) Succinyl-CoA <=> Succinate. ATP + Succinate + CoA <=> ADP + Orthophosphate + Succinyl-CoA (R00405, EC 6.2.1.5). Catalysed by succinyl-CoA synthetase alpha subunit: sucD (SCA_0883); succinyl-CoA synthetase beta subunit: sucC (SCA_0882).
(8) Succinate <=> Fumarate. Quinone + Succinate <=> Hydroquinone + Fumarate (R02164, EC 1.3.5.1). Catalysed by succinate dehydrogenase flavoprotein subunit: sdhA (SCA_0766); succinate dehydrogenase iron-sulfur subunit: sdhB (SCA_0767); succinate dehydrogenase cytochrome b subunit: sdhC (SCA_0765).
(9) Fumarate <=> (S)-Malate. (S)-Malate <=> Fumarate + H2O (R01082, EC 4.2.1.2). Catalysed by fumarate hydratase, class II: citG (SCA_1426).
(10) (S)-Malate => Oxaloacetate. (S)-Malate + NAD+ <=> Oxaloacetate + NADH + H+ (R00342, EC 1.1.1.37). Catalysed by malate dehydrogenase: mdh (SCA_0338). Alternatively: (S)-Malate + Quinone <=> Oxaloacetate + Hydroquinone (R00361, EC 1.1.5.4). Catalysed by malate dehydrogenase (quinone): mqo (SCA_1865), mqo2 (SCA_2266).

Reaction sequence 2
(1) Pyruvate + Thiamin diphosphate => 2-(alpha-Hydroxyethyl)thiamine diphosphate. Pyruvate + Thiamin diphosphate <=> 2-(alpha-Hydroxyethyl)thiamine diphosphate + CO2 (R00014, EC 1.2.4.1). Catalysed by pyruvate dehydrogenase E1 component subunit alpha: pdhA (SCA_0719); pyruvate dehydrogenase E1 component subunit beta: pdhB (SCA_0720).
(2) 2-(alpha-Hydroxyethyl)thiamine diphosphate + Enzyme N6-(lipoyl)lysine <=> [Dihydrolipoyllysine-residue acetyltransferase] S-acetyldihydrolipoyllysine + Thiamin diphosphate (R03270, EC 1.2.4.1). Catalysed by pyruvate dehydrogenase E1 component subunit alpha: pdhA; pyruvate dehydrogenase E1 component subunit beta: pdhB.
(3) [Dihydrolipoyllysine-residue acetyltransferase] S-acetyldihydrolipoyllysine <=> Acetyl-CoA + Enzyme N6-(dihydrolipoyl)lysine. Acetyl-CoA + Enzyme N6-(dihydrolipoyl)lysine <=> CoA + [Dihydrolipoyllysine-residue acetyltransferase] S-acetyldihydrolipoyllysine (R02569, EC 2.3.1.12). Catalysed by pyruvate dehydrogenase E2 component (dihydrolipoyllysine-residue acetyltransferase): pdhC (SCA_0721).
Alternative to steps 1-3: Pyruvate => Acetyl-CoA. Pyruvate + CoA + NAD+ <=> Acetyl-CoA + CO2 + NADH + H+ (R00209, EC 1.2.1.104). Catalysed by pyruvate dehydrogenase E1 component subunit alpha: pdhA; pyruvate dehydrogenase E1 component subunit beta: pdhB; dihydrolipoyl dehydrogenase: pdhD, bfmBC; pyruvate dehydrogenase E2 component (dihydrolipoyllysine-residue acetyltransferase): pdhC. Alternatively: 2 Reduced ferredoxin + Acetyl-CoA + CO2 + 2 H+ <=> 2 Oxidized ferredoxin + Pyruvate + CoA (R01196, EC 1.2.7.11). Catalysed by 2-oxoglutarate/2-oxoacid ferredoxin oxidoreductase subunit alpha: SCA_0932; 2-oxoglutarate/2-oxoacid ferredoxin oxidoreductase subunit beta: SCA_0933.
(4) Enzyme N6-(dihydrolipoyl)lysine <=> Enzyme N6-(lipoyl)lysine. Reaction R07618 (pdhD, bfmBC), as in step 6 of reaction sequence 1.

Further reactions
Oxaloacetate => Phosphoenolpyruvate. ATP + Oxaloacetate <=> ADP + Phosphoenolpyruvate + CO2 (R00341, EC 4.1.1.49). Catalysed by phosphoenolpyruvate carboxykinase (ATP): pckA (SCA_1390).
Pyruvate => Oxaloacetate. ATP + Pyruvate + HCO3- <=> ADP + Orthophosphate + Oxaloacetate (R00344, EC 6.4.1.1). Catalysed by pyruvate carboxylase: pyc (SCA_0740).

The pathway described above: Citrate cycle (TCA cycle) - Staphylococcus carnosus subsp. carnosus
KEGG pathway sca00020
Class: Metabolism > Carbohydrate metabolism

Modules complete in this genome
Citrate cycle, first carbon oxidation, oxaloacetate => 2-oxoglutarate (M00010)
Citrate cycle, second carbon oxidation, 2-oxoglutarate => oxaloacetate (M00011)
Gluconeogenesis, oxaloacetate => fructose-6P (M00003)
Citrate cycle (TCA cycle, Krebs cycle) (M00009)
Pyruvate oxidation, pyruvate => acetyl-CoA (M00307)
